A KEGG organism pathway
Organism: Edwardsiella tarda (Prokaryotes > Bacteria > Enterobacteria > Edwardsiella)
Derived from the reference map by orthology, which does not show that the pathway is active here.

Reaction sequence 1:
(1) D-Glyceraldehyde 3-phosphate + Pyruvate <=> 1-Deoxy-D-xylulose 5-phosphate. Pyruvate + D-Glyceraldehyde 3-phosphate <=> 1-Deoxy-D-xylulose 5-phosphate + CO2 (R05636, EC 2.2.1.7). Catalysed by 1-deoxy-D-xylulose-5-phosphate synthase: ETAF_0912.
(2) 1-Deoxy-D-xylulose 5-phosphate => 2-C-Methyl-D-erythritol 4-phosphate. 2-C-Methyl-D-erythritol 4-phosphate + NADP+ <=> 1-Deoxy-D-xylulose 5-phosphate + NADPH + H+ (R05688, EC 1.1.1.267). Catalysed by 1-deoxy-D-xylulose-5-phosphate reductoisomerase: ETAF_0683.
(3) 2-C-Methyl-D-erythritol 4-phosphate => 4-(Cytidine 5'-diphospho)-2-C-methyl-D-erythritol. 2-C-Methyl-D-erythritol 4-phosphate + CTP <=> 4-(Cytidine 5'-diphospho)-2-C-methyl-D-erythritol + Diphosphate (R05633, EC 2.7.7.60). Catalysed by 2-C-methyl-D-erythritol 4-phosphate cytidylyltransferase: ETAF_2615.
(4) 4-(Cytidine 5'-diphospho)-2-C-methyl-D-erythritol => 2-Phospho-4-(cytidine 5'-diphospho)-2-C-methyl-D-erythritol. 4-(Cytidine 5'-diphospho)-2-C-methyl-D-erythritol + ATP <=> 2-Phospho-4-(cytidine 5'-diphospho)-2-C-methyl-D-erythritol + ADP (R05634, EC 2.7.1.148). Catalysed by 4-diphosphocytidyl-2-C-methyl-D-erythritol kinase: ETAF_1299.
(5) 2-Phospho-4-(cytidine 5'-diphospho)-2-C-methyl-D-erythritol => 2-C-Methyl-D-erythritol 2,4-cyclodiphosphate. 2-Phospho-4-(cytidine 5'-diphospho)-2-C-methyl-D-erythritol <=> 2-C-Methyl-D-erythritol 2,4-cyclodiphosphate + CMP (R05637, EC 4.6.1.12). Catalysed by 2-C-methyl-D-erythritol 2,4-cyclodiphosphate synthase: ETAF_2614.
(6) 2-C-Methyl-D-erythritol 2,4-cyclodiphosphate => 1-Hydroxy-2-methyl-2-butenyl 4-diphosphate. 2-C-Methyl-D-erythritol 2,4-cyclodiphosphate + 2 Reduced ferredoxin <=> 1-Hydroxy-2-methyl-2-butenyl 4-diphosphate + H2O + 2 Oxidized ferredoxin (R08689, EC 1.17.7.1). Catalysed by (E)-4-hydroxy-3-methylbut-2-enyl-diphosphate synthase: ETAF_2541. Alternatively: 1-Hydroxy-2-methyl-2-butenyl 4-diphosphate + H2O + Oxidized flavodoxin <=> 2-C-Methyl-D-erythritol 2,4-cyclodiphosphate + Reduced flavodoxin (R10859, EC 1.17.7.3). Catalysed by (E)-4-hydroxy-3-methylbut-2-enyl-diphosphate synthase: ETAF_2541.
(7) 1-Hydroxy-2-methyl-2-butenyl 4-diphosphate => Isopentenyl diphosphate. 1-Hydroxy-2-methyl-2-butenyl 4-diphosphate + 2 Reduced ferredoxin + 2 H+ <=> Isopentenyl diphosphate + 2 Oxidized ferredoxin + H2O (R05884, EC 1.17.7.4). Catalysed by 4-hydroxy-3-methylbut-2-en-1-yl diphosphate reductase: ETAF_0533.
(8) Isopentenyl diphosphate <=> Dimethylallyl diphosphate (R01123, EC 5.3.3.2). Catalysed by isopentenyl-diphosphate Delta-isomerase: ETAF_3083.

Reaction sequence 2 (genes listed for only part of it):
(1) Dimethylallyl diphosphate + Isopentenyl diphosphate => Geranyl diphosphate. Dimethylallyl diphosphate + Isopentenyl diphosphate <=> Diphosphate + Geranyl diphosphate (R01658, EC 2.5.1.1). Catalysed by farnesyl diphosphate synthase: ETAF_0913.
(2) Geranyl diphosphate + Isopentenyl diphosphate => trans,trans-Farnesyl diphosphate. Geranyl diphosphate + Isopentenyl diphosphate <=> Diphosphate + trans,trans-Farnesyl diphosphate (R02003, EC 2.5.1.10). Catalysed by farnesyl diphosphate synthase: ETAF_0913.
(3) trans,trans-Farnesyl diphosphate + Isopentenyl diphosphate => Geranylgeranyl diphosphate. Reaction R02061. No gene is listed for this step.

Further reactions:
  Acetyl-CoA <=> Acetoacetyl-CoA. 2 Acetyl-CoA <=> CoA + Acetoacetyl-CoA (R00238, EC 2.3.1.9). Catalysed by acetyl-CoA C-acetyltransferase: ETAF_1823, ETAF_1918.
  trans-Anhydromevalonate 5-phosphate => Isopentenyl phosphate. trans-Anhydromevalonate 5-phosphate <=> Isopentenyl phosphate + CO2 (R12895, EC 4.1.1.126). Catalysed by flavin prenyltransferase: ubiX (ETAF_2178).
  1-Hydroxy-2-methyl-2-butenyl 4-diphosphate => Dimethylallyl diphosphate. Dimethylallyl diphosphate + 2 Oxidized ferredoxin + H2O <=> 1-Hydroxy-2-methyl-2-butenyl 4-diphosphate + 2 Reduced ferredoxin + 2 H+ (R08210, EC 1.17.7.4). Catalysed by 4-hydroxy-3-methylbut-2-en-1-yl diphosphate reductase: ETAF_0533.
  trans,trans-Farnesyl diphosphate => di-trans,poly-cis-Undecaprenyl diphosphate. trans,trans-Farnesyl diphosphate + 8 Isopentenyl diphosphate <=> di-trans,poly-cis-Undecaprenyl diphosphate + 8 Diphosphate (R06447, EC 2.5.1.31). Catalysed by undecaprenyl diphosphate synthase: ETAF_0684.
  trans,trans-Farnesyl diphosphate => all-trans-Octaprenyl diphosphate. trans,trans-Farnesyl diphosphate + 5 Isopentenyl diphosphate <=> all-trans-Octaprenyl diphosphate + 5 Diphosphate (R09248, EC 2.5.1.90). Catalysed by octaprenyl-diphosphate synthase: ETAF_0343.

Compounds on the reference map, across all species:
Pyruvate; Acetyl-CoA; D-Glyceraldehyde 3-phosphate; Isopentenyl diphosphate; Dimethylallyl diphosphate; Acetoacetyl-CoA; Geranyl diphosphate; Geranylgeranyl diphosphate; (S)-3-Hydroxy-3-methylglutaryl-CoA; (R)-Mevalonate; trans,trans-Farnesyl diphosphate; (R)-5-Phosphomevalonate; (2E,6E)-Farnesol; (R)-5-Diphosphomevalonate; all-trans-Hexaprenyl diphosphate; cis-1,4-Polyisoprene; 2-trans,6-trans-Farnesal; all-trans-Nonaprenyl diphosphate; all-trans-Octaprenyl diphosphate; all-trans-Heptaprenyl diphosphate; Protein C-terminal S-farnesyl-L-cysteine; di-trans,poly-cis-Undecaprenyl diphosphate; Protein C-terminal S-farnesyl-L-cysteine methyl ester; Phytyl diphosphate; ditrans,polycis-Polyprenyl diphosphate; Polyprenol; 2-C-Methyl-D-erythritol 4-phosphate; 4-(Cytidine 5'-diphospho)-2-C-methyl-D-erythritol; 2-Phospho-4-(cytidine 5'-diphospho)-2-C-methyl-D-erythritol; 1-Deoxy-D-xylulose 5-phosphate; 2-C-Methyl-D-erythritol 2,4-cyclodiphosphate; 1-Hydroxy-2-methyl-2-butenyl 4-diphosphate; Isoprene; 2-cis,6-trans-Farnesyl diphosphate; all-trans-Decaprenyl diphosphate; trans,octacis-Decaprenyl diphosphate; Farnesylcysteine; 2-cis,6-cis-Farnesyl diphosphate; tritrans,heptacis-Undecaprenyl diphosphate; trans,polycis-Polyprenyl diphosphate; S-Farnesyl protein; trans,trans-Farnesyl phosphate; Isopentenyl phosphate; (R)-Mevalonate 3-phosphate; (R)-Mevalonate 3,5-bisphosphate; trans-Anhydromevalonate 5-phosphate

Name of this pathway: Terpenoid backbone biosynthesis - Edwardsiella tarda
KEGG pathway etd00900
Class: Metabolism > Metabolism of terpenoids and polyketides

Terpenoids, also known as isoprenoids, are a large class of natural products consisting of isoprene (C5) units. There are two biosynthetic pathways, the mevalonate pathway and the non-mevalonate pathway or the MEP/DOXP pathway, for the terpenoid building blocks: isopentenyl diphosphate (IPP) and dimethylallyl diphosphate (DMAPP). The action of prenyltransferases then generates higher-order building blocks: geranyl diphosphate (GPP), farsenyl diphosphate (FPP), and geranylgeranyl diphosphate (GGPP), which are the precursors of monoterpenoids (C10), sesquiterpenoids (C15), and diterpenoids (C20), respectively. Condensation of these building blocks gives rise to the precursors of sterols (C30) and carotenoids (C40). The MEP/DOXP pathway is absent in higher animals and fungi, but in green plants the MEP/DOXP and mevalonate pathways co-exist in separate cellular compartments. The MEP/DOXP pathway, operating in the plastids, is responsible for the formation of essential oil monoterpenes and linalyl acetate, some sesquiterpenes, diterpenes, and carotenoids and phytol. The mevalonate pathway, operating in the cytosol, gives rise to triterpenes, sterols, and most sesquiterpenes.

Modules complete in this genome:
  C10-C20 isoprenoid biosynthesis, bacteria (M00364)
  C5 isoprenoid biosynthesis, non-mevalonate pathway (M00096)

Related pathways:
  Glycolysis / Gluconeogenesis; Ubiquinone and other terpenoid-quinone biosynthesis; Cysteine and methionine metabolism
